Vitamin B6 metabolism - Campylobacter bilis
KEGG pathway cbii00750
Organism: Campylobacter bilis (Prokaryotes > Bacteria > Campylobacterota > Campylobacter)
Genes are placed on KEGG's reference pathway by orthology. The organism may not use every step.
Class: Metabolism > Metabolism of cofactors and vitamins

[Reactions]
  2-Oxo-3-hydroxy-4-phosphobutanoate <=> O-Phospho-4-hydroxy-L-threonine. O-Phospho-4-hydroxy-L-threonine + 2-Oxoglutarate <=> 2-Oxo-3-hydroxy-4-phosphobutanoate + L-Glutamate (R05085, EC 2.6.1.52). Catalysed by phosphoserine aminotransferase: serC (ACEN41_01170).
  3-Amino-2-oxopropyl phosphate => Pyridoxine phosphate. 3-Amino-2-oxopropyl phosphate + 1-Deoxy-D-xylulose 5-phosphate <=> Pyridoxine phosphate + Orthophosphate + 2 H2O (R05838, EC 2.6.99.2). Catalysed by pyridoxine 5-phosphate synthase: ACEN41_05395.
  O-Phospho-4-hydroxy-L-threonine => 4-Hydroxy-L-threonine. O-Phospho-4-hydroxy-L-threonine + H2O <=> 4-Hydroxy-L-threonine + Orthophosphate (R05086, EC 4.2.3.1). Catalysed by threonine synthase: thrC (ACEN41_03475).

[Compounds on the reference map, across all species]
Pyridoxal phosphate; L-Glutamine; D-Ribose 5-phosphate; D-Glyceraldehyde 3-phosphate; Succinate semialdehyde; Pyridoxal; Glycolaldehyde; D-Erythrose 4-phosphate; Pyridoxine; Pyridoxamine; Pyridoxine phosphate; Pyridoxamine phosphate; 4-Pyridoxate; 4-Pyridoxolactone; 2-(Acetamidomethylene)succinate; 3-Hydroxy-2-methylpyridine-5-carboxylate; 4-Phospho-D-erythronate; 2-(Hydroxymethyl)-4-oxobutanoate; 3-Hydroxy-2-methylpyridine-4,5-dicarboxylate; 2-(Hydroxymethyl)-3-(acetamidomethylene)succinate; 3-Hydroxy-4-hydroxymethyl-2-methylpyridine-5-carboxylate; 2-Methyl-3-hydroxy-5-formylpyridine-4-carboxylate; Isopyridoxal; 5-Pyridoxolactone; 2-Oxo-3-hydroxy-4-phosphobutanoate; O-Phospho-4-hydroxy-L-threonine; 4-Hydroxy-L-threonine; 2-Amino-3-oxo-4-phosphonooxybutyrate; 3-Amino-2-oxopropyl phosphate

[Related pathways]
  Glycolysis / Gluconeogenesis; Pentose phosphate pathway; Glyoxylate and dicarboxylate metabolism; Butanoate metabolism; Thiamine metabolism
